Type IV secretion system in Candidatus Competibacteraceae bacterium

Genome GCA_016699715.1 (Gammaproteobacteria); 2 of 18 orthologous groups present.

- VirB4, Type IV secretion system ATPase VirB4 (COG3451): IPM89_15650 (QQS54212.1, 509 aa)
- VirJ, Type IV secretion/DNA transfer system protein VirJ (COG3946): IPM89_13035 (QQS53766.1, 478 aa)
Not found in this genome: VirB1 (COG6031), VirB2 (COG3838), VirB3 (COG3702), VirB5 (COG6032), VirB6 (COG3704), VirB7 (COG6033), VirB8 (COG3736), VirB9 (COG3504), VirB10 (COG2948), VirB11 (COG0630), VirD2 (COG3843), VirD4 (COG3505), TraF (COG4959), TrbD (COG5268), TrbF (COG3701), TrbL (COG3846)
